Organism: Vaccinium macrocarpon
Source: MapMan bin assignment (PLAZA 5.0)

Genes assigned to this bin (2):
- vmacro02917
- vmacro09995

MapMan bin: Vesicle trafficking > endocytic trafficking > Retromer-mediated protein recycling > regulatory factor (SNX2)
Identifier: 22.4.2.3
Parent bin: Vesicle trafficking > endocytic trafficking > Retromer-mediated protein recycling
